# Peptidoglycan biosynthesis - Myroides odoratimimus
KEGG pathway mod00550
Organism: Myroides odoratimimus (Prokaryotes > Bacteria > Bacteroidota > Myroides)
Derived from the reference map by orthology, which does not show that the pathway is active here.
Class: Metabolism > Glycan biosynthesis and metabolism

Peptidoglycan is a macromolecule made of long aminosugar strands cross-linked by short peptides. It forms the cell wall in bacteria surrounding the cytoplasmic membrane. The glycan strands are typically comprised of repeating N-acetylglucosamine (GlcNAc) and N-acetylmuramic acid (MurNAc) disaccharides. Each MurNAc is linked to a peptide of three to five amino acid residues. Disaccharide subunits are first assembled on the cytoplasmic side of the bacterial membrane on a polyisoprenoid anchor (lipid I and II). Polymerization of disaccharide subunits by transglycosylases and cross-linking of glycan strands by transpeptidases occur on the other side of the membrane. Bacterial cell wall biosynthesis inhibitors form a major class of antibiotics.

Reactions:
  UDP-N-acetyl-alpha-D-glucosamine => UDP-N-acetyl-3-(1-carboxyvinyl)-D-glucosamine. Phosphoenolpyruvate + UDP-N-acetyl-alpha-D-glucosamine <=> UDP-N-acetyl-3-(1-carboxyvinyl)-D-glucosamine + Orthophosphate (R00660, EC 2.5.1.7). Catalysed by UDP-N-acetylglucosamine 1-carboxyvinyltransferase: AS202_09835.
  UDP-N-acetyl-3-(1-carboxyvinyl)-D-glucosamine => UDP-N-acetylmuramate. UDP-N-acetylmuramate + NAD+ <=> UDP-N-acetyl-3-(1-carboxyvinyl)-D-glucosamine + NADH + H+ (R03191, EC 1.3.1.98). Catalysed by UDP-N-acetylmuramate dehydrogenase: AS202_01755.
  UDP-N-acetylmuramate => UDP-N-acetylmuramoyl-L-alanine. ATP + UDP-N-acetylmuramate + L-Alanine <=> ADP + Orthophosphate + UDP-N-acetylmuramoyl-L-alanine (R03193, EC 6.3.2.8). Catalysed by UDP-N-acetylmuramate--alanine ligase: AS202_03575.
  UDP-N-acetylmuramoyl-L-alanine => UDP-N-acetylmuramoyl-L-alanyl-D-glutamate. ATP + UDP-N-acetylmuramoyl-L-alanine + D-Glutamate <=> ADP + Orthophosphate + UDP-N-acetylmuramoyl-L-alanyl-D-glutamate (R02783, EC 6.3.2.9). Catalysed by UDP-N-acetylmuramoylalanine--D-glutamate ligase: AS202_03590.
  UDP-N-acetylmuramoyl-L-alanyl-gamma-D-glutamyl-L-lysine + D-Alanyl-D-alanine => UDPMurNAc(oyl-L-Ala-D-gamma-Glu-L-Lys-D-Ala-D-Ala). ATP + UDP-N-acetylmuramoyl-L-alanyl-gamma-D-glutamyl-L-lysine + D-Alanyl-D-alanine <=> ADP + Orthophosphate + UDPMurNAc(oyl-L-Ala-D-gamma-Glu-L-Lys-D-Ala-D-Ala) (R04573, EC 6.3.2.10). Catalysed by Alr-MurF fusion protein: AS202_03995; UDP-N-acetylmuramoyl-tripeptide--D-alanyl-D-alanine ligase: AS202_01715.
  UDPMurNAc(oyl-L-Ala-D-gamma-Glu-L-Lys-D-Ala-D-Ala) + di-trans,poly-cis-Undecaprenyl phosphate => MurAc(oyl-L-Ala-D-gamma-Glu-L-Lys-D-Ala-D-Ala)-diphospho-undecaprenol. UDPMurNAc(oyl-L-Ala-D-gamma-Glu-L-Lys-D-Ala-D-Ala) + di-trans,poly-cis-Undecaprenyl phosphate <=> UMP + MurAc(oyl-L-Ala-D-gamma-Glu-L-Lys-D-Ala-D-Ala)-diphospho-undecaprenol (R05629, EC 2.7.8.13). Catalysed by phospho-N-acetylmuramoyl-pentapeptide-transferase: AS202_03595.
  MurAc(oyl-L-Ala-D-gamma-Glu-L-Lys-D-Ala-D-Ala)-diphospho-undecaprenol => Undecaprenyl-diphospho-N-acetylmuramoyl-(N-acetylglucosamine)-L-alanyl-gamma-D-glutamyl-L-lysyl-D-alanyl-D-alanine. MurAc(oyl-L-Ala-D-gamma-Glu-L-Lys-D-Ala-D-Ala)-diphospho-undecaprenol + UDP-N-acetyl-alpha-D-glucosamine <=> Undecaprenyl-diphospho-N-acetylmuramoyl-(N-acetylglucosamine)-L-alanyl-gamma-D-glutamyl-L-lysyl-D-alanyl-D-alanine + UDP (R05662, EC 2.4.1.227). Catalysed by UDP-N-acetylglucosamine--N-acetylmuramyl-(pentapeptide) pyrophosphoryl-undecaprenol N-acetylglucosamine transferase: AS202_03580.
  Undecaprenyl-diphospho-N-acetylmuramoyl-(N-acetylglucosamine)-L-alanyl-gamma-D-glutamyl-L-lysyl-D-alanyl-D-alanine => Undecaprenyl-diphospho-N-acetylmuramoyl-(N-acetylglucosamine)-L-alanyl-D-isoglutaminyl-L-lysyl-D-alanyl-D-alanine. ATP + Undecaprenyl-diphospho-N-acetylmuramoyl-(N-acetylglucosamine)-L-alanyl-gamma-D-glutamyl-L-lysyl-D-alanyl-D-alanine + Ammonia <=> ADP + Orthophosphate + Undecaprenyl-diphospho-N-acetylmuramoyl-(N-acetylglucosamine)-L-alanyl-D-isoglutaminyl-L-lysyl-D-alanyl-D-alanine (R05030, EC 6.3.5.13). Catalysed by lipid II isoglutaminyl synthase (glutamine-hydrolysing): AS202_13950.
  UDP-N-acetylmuramoyl-L-alanyl-D-glutamate => UDP-N-acetylmuramoyl-L-alanyl-gamma-D-glutamyl-meso-2,6-diaminopimelate. ATP + UDP-N-acetylmuramoyl-L-alanyl-D-glutamate + meso-2,6-Diaminoheptanedioate <=> ADP + Orthophosphate + UDP-N-acetylmuramoyl-L-alanyl-gamma-D-glutamyl-meso-2,6-diaminopimelate (R02788, EC 6.3.2.13). Catalysed by UDP-N-acetylmuramoyl-L-alanyl-D-glutamate--2,6-diaminopimelate ligase: AS202_03600.
  UDP-N-acetylmuramoyl-L-alanyl-gamma-D-glutamyl-meso-2,6-diaminopimelate + D-Alanyl-D-alanine => UDP-N-acetylmuramoyl-L-alanyl-D-glutamyl-6-carboxy-L-lysyl-D-alanyl-D-alanine. ATP + UDP-N-acetylmuramoyl-L-alanyl-gamma-D-glutamyl-meso-2,6-diaminopimelate + D-Alanyl-D-alanine <=> ADP + Orthophosphate + UDP-N-acetylmuramoyl-L-alanyl-D-glutamyl-6-carboxy-L-lysyl-D-alanyl-D-alanine (R04617, EC 6.3.2.10). Catalysed by Alr-MurF fusion protein: AS202_03995; UDP-N-acetylmuramoyl-tripeptide--D-alanyl-D-alanine ligase: AS202_01715.
  UDP-N-acetylmuramoyl-L-alanyl-D-glutamyl-6-carboxy-L-lysyl-D-alanyl-D-alanine + di-trans,poly-cis-Undecaprenyl phosphate => Undecaprenyl-diphospho-N-acetylmuramoyl-L-alanyl-D-glutamyl-meso-2,6-diaminopimeloyl-D-alanyl-D-alanine. UDP-N-acetylmuramoyl-L-alanyl-D-glutamyl-6-carboxy-L-lysyl-D-alanyl-D-alanine + di-trans,poly-cis-Undecaprenyl phosphate <=> UMP + Undecaprenyl-diphospho-N-acetylmuramoyl-L-alanyl-D-glutamyl-meso-2,6-diaminopimeloyl-D-alanyl-D-alanine (R05630, EC 2.7.8.13). Catalysed by phospho-N-acetylmuramoyl-pentapeptide-transferase: AS202_03595.
  Undecaprenyl-diphospho-N-acetylmuramoyl-L-alanyl-D-glutamyl-meso-2,6-diaminopimeloyl-D-alanyl-D-alanine => Undecaprenyl-diphospho-N-acetylmuramoyl-(N-acetylglucosamine)-L-alanyl-D-glutamyl-meso-2,6-diaminopimeloyl-D-alanyl-D-alanine. Undecaprenyl-diphospho-N-acetylmuramoyl-L-alanyl-D-glutamyl-meso-2,6-diaminopimeloyl-D-alanyl-D-alanine + UDP-N-acetyl-alpha-D-glucosamine <=> Undecaprenyl-diphospho-N-acetylmuramoyl-(N-acetylglucosamine)-L-alanyl-D-glutamyl-meso-2,6-diaminopimeloyl-D-alanyl-D-alanine + UDP (R05032, EC 2.4.1.227). Catalysed by UDP-N-acetylglucosamine--N-acetylmuramyl-(pentapeptide) pyrophosphoryl-undecaprenol N-acetylglucosamine transferase: AS202_03580.
  UDP-N-acetyl-3-(1-carboxyvinyl)-D-glucosamine => UDP-N-acetylmuramate. UDP-N-acetylmuramate + NADP+ <=> UDP-N-acetyl-3-(1-carboxyvinyl)-D-glucosamine + NADPH + H+ (R03192, EC 1.3.1.98). Catalysed by UDP-N-acetylmuramate dehydrogenase: AS202_01755.
  D-Alanine <=> D-Alanyl-D-alanine. ATP + 2 D-Alanine <=> ADP + Orthophosphate + D-Alanyl-D-alanine (R01150, EC 6.3.2.4). Catalysed by D-alanine-D-alanine ligase: AS202_09390.
  trans,trans-Farnesyl diphosphate => di-trans,poly-cis-Undecaprenyl diphosphate. trans,trans-Farnesyl diphosphate + 8 Isopentenyl diphosphate <=> di-trans,poly-cis-Undecaprenyl diphosphate + 8 Diphosphate (R06447, EC 2.5.1.31). Catalysed by undecaprenyl diphosphate synthase: AS202_08355.
  di-trans,poly-cis-Undecaprenyl diphosphate => di-trans,poly-cis-Undecaprenyl phosphate. di-trans,poly-cis-Undecaprenyl diphosphate + H2O <=> di-trans,poly-cis-Undecaprenyl phosphate + Orthophosphate (R05627, EC 3.6.1.27). Catalysed by undecaprenyl-diphosphatase: AS202_08135; undecaprenyl-diphosphatase: AS202_03725.

Other genes on the map:
  AS202_06930: monofunctional biosynthetic peptidoglycan transglycosylase [K03814; EC 2.4.99.28]
  AS202_05985: penicillin-binding protein [K05366; EC 2.4.99.28, 3.4.16.4]
  AS202_08035: penicillin-binding protein 1C [K05367; EC 2.4.99.28]
  AS202_08685: penicillin-binding protein [K05515; EC 3.4.16.4]
  AS202_03605: penicillin-binding protein [K03587; EC 3.4.16.4]
